Gluconeogenesis in Oceanospirillum sediminis

Class: Carbohydrate biosynthesis. Proteins placed by automatic annotation (unreviewed entries).

Member: pyruvate, water dikinase (EC 2.7.9.2). Genes: ppsA (H4O21_16275, A0A839IUK5), H4O21_20315 (A0A839IVI1)
  pyruvate + ATP + H2O = phosphoenolpyruvate + AMP + phosphate + 2 H(+) [RHEA:11364]
Member: glucose-6-phosphate isomerase (EC 5.3.1.9). Genes: pgi (H4O21_03860, A0A839IKM3)
  alpha-D-glucose 6-phosphate = beta-D-fructose 6-phosphate [RHEA:11816]
Member: triose-phosphate isomerase (EC 5.3.1.1). Genes: tpiA (H4O21_15955, A0A839IUJ8)
  D-glyceraldehyde 3-phosphate = dihydroxyacetone phosphate [RHEA:18585]
Member: phosphoenolpyruvate carboxykinase (ATP) (EC 4.1.1.49). Genes: pckA (H4O21_00645, A0A839ILD3)
  oxaloacetate + ATP = phosphoenolpyruvate + ADP + CO2 [RHEA:18617]
